Predicted complex AIG1-C15orf61-VIPR2
Organism: Homo sapiens
Complex Portal accession: CPX-14260

Components:
- C15orf61 (Uncharacterized protein C15orf61, UniProt A6NNL5)
- VIPR2 (Vasoactive intestinal polypeptide receptor 2, UniProt P41587)
- AIG1 (Androgen-induced gene 1 protein, UniProt Q9NVV5)

hu.MAP: huMAP3_03037.1
Evidence: machine learning method evidence used in automatic assertion (ECO:0008004)